MapMan bin: Multi-process regulation > circadian clock system > morning element regulation > activation factor (TCP20)
Species: Oryza alta
Database: MapMan bin assignment (PLAZA 5.0)
Identifier: 27.1.5.2
Parent bin: Multi-process regulation > circadian clock system > morning element regulation

Genes assigned to this bin (2):
- GWHGAZTO006709
- GWHGAZTO059031
